MapMan bin: Multi-process regulation > calcium-dependent signalling
Species: Chlamydomonas reinhardtii
Database: MapMan bin assignment (PLAZA 5.0)
Identifier: 27.7
Parent bin: Multi-process regulation
Child terms with annotated genes: Multi-process regulation > calcium-dependent signalling > calcium sensor (CaM) (1); Multi-process regulation > calcium-dependent signalling > calcium sensor (CML) (8); Multi-process regulation > calcium-dependent signalling > calcium sensor and kinase (CPK) (5)

Multi-process regulation > calcium-dependent signalling > calcium sensor (CaM) (1):
CHLRE_03g178150v5

Multi-process regulation > calcium-dependent signalling > calcium sensor (CML) (8):
CHLRE_19g750597v5, CHLRE_03g202950v5, CHLRE_03g178350v5, CHLRE_07g328900v5, CHLRE_03g150300v5, CHLRE_03g178150v5, CHLRE_11g468450v5, CHLRE_02g114750v5

Multi-process regulation > calcium-dependent signalling > calcium sensor and kinase (CPK) (5):
CHLRE_01g009500v5, CHLRE_02g114750v5, CHLRE_07g328900v5, CHLRE_17g705000v5, CHLRE_19g750597v5
